EMBL GEMs Bacillus horikoshii 20a: Transport, Inner Membrane
Organism: Bacillus horikoshii 20a
86 reactions and 43 genes.
The model file names no subsystems; reactions are grouped by the subsystem or pathway that their identifiers have in BiGG, VMH, KEGG or MetaCyc, so a group may be only a fragment of its pathway.

- 1,2-Diacyl-sn-glycerol (didodecanoyl, n-C12:0) [periplasm] -> 1,2-Diacyl-sn-glycerol (didodecanoyl, n-C12:0) [cytosol]. 1,2 diacylglycerol transport via flipping (periplasm to cytoplasm, n-C12:0), no gene assigned.
- 1,2-Diacyl-sn-glycerol (ditetradecanoyl, n-C14:0) [periplasm] -> 1,2-Diacyl-sn-glycerol (ditetradecanoyl, n-C14:0) [cytosol]. 1,2 diacylglycerol transport via flipping (periplasm to cytoplasm, n-C14:0), no gene assigned.
- 1,2-Diacyl-sn-glycerol (ditetradec-7-enoyl, n-C14:1) [periplasm] -> 1,2-Diacyl-sn-glycerol (ditetradec-7-enoyl, n-C14:1) [cytosol]. 1,2 diacylglycerol transport via flipping (periplasm to cytoplasm, n-C14:1), no gene assigned.
- 1,2-Diacyl-sn-glycerol (dihexadec-9-enoyl, n-C16:1) [periplasm] -> 1,2-Diacyl-sn-glycerol (dihexadec-9-enoyl, n-C16:1) [cytosol]. 1,2 diacylglycerol transport via flipping (periplasm to cytoplasm, n-C16:1), no gene assigned.
- (R)-Propane-1,2-diol [periplasm] <-> (R)-Propane-1,2-diol [cytosol]. (R)-Propane-1,2-diol facilitated transport (periplasm), no gene assigned.
- 2-Acyl-sn-glycero-3-phosphoethanolamine (n-C14:0) [periplasm] -> 2-Acyl-sn-glycero-3-phosphoethanolamine (n-C14:0) [cytosol]. 2-Acyl-sn-glycero-3-phosphoethanolamine (n-C14:0) transporter via facilitated diffusion (periplasm), no gene assigned.
- 2-Acyl-sn-glycero-3-phosphoethanolamine (n-C14:1) [periplasm] -> 2-Acyl-sn-glycero-3-phosphoethanolamine (n-C14:1) [cytosol]. 2-Acyl-sn-glycero-3-phosphoethanolamine (n-C14:1) transporter via facilitated diffusion (periplasm), no gene assigned.
- 2-Acyl-sn-glycero-3-phosphoethanolamine (n-C16:0) [periplasm] -> 2-Acyl-sn-glycero-3-phosphoethanolamine (n-C16:0) [cytosol]. 2-Acyl-sn-glycero-3-phosphoethanolamine (n-C16:0) transporter via facilitated diffusion (periplasm), no gene assigned.
- 2-Acyl-sn-glycero-3-phosphoethanolamine (n-C16:1) [periplasm] -> 2-Acyl-sn-glycero-3-phosphoethanolamine (n-C16:1) [cytosol]. 2-Acyl-sn-glycero-3-phosphoethanolamine (n-C16:1) transporter via facilitated diffusion (periplasm), no gene assigned.
- 2-Acyl-sn-glycero-3-phosphoethanolamine (n-C18:0) [periplasm] -> 2-Acyl-sn-glycero-3-phosphoethanolamine (n-C18:0) [cytosol]. 2-Acyl-sn-glycero-3-phosphoethanolamine (n-C18:0) transporter via facilitated diffusion (periplasm), no gene assigned.
- 2-Acyl-sn-glycero-3-phosphoethanolamine (n-C18:1) [periplasm] -> 2-Acyl-sn-glycero-3-phosphoethanolamine (n-C18:1) [cytosol]. 2-Acyl-sn-glycero-3-phosphoethanolamine (n-C18:1) transporter via facilitated diffusion (periplasm), no gene assigned.
- 2-Acyl-sn-glycero-3-phosphoglycerol (n-C16:1) [periplasm] -> 2-Acyl-sn-glycero-3-phosphoglycerol (n-C16:1) [cytosol]. 2-Acyl-sn-glycero-3-phosphoglycerol (n-C16:1) transporter via facilitated diffusion (periplasm), no gene assigned.
- H+ [periplasm] + 3-Methylbutanoic acid [periplasm] -> H+ [cytosol] + 3-Methylbutanoic acid [cytosol]. H+/Isovalerate symport (periplasm), encoded by B4U37_RS20240 [WP_088019705_1].
- Sodium [periplasm] + 3-Methylbutanoic acid [periplasm] -> Sodium [cytosol] + 3-Methylbutanoic acid [cytosol]. Na+/Isovalerate symport (periplasm), encoded by B4U37_RS20240 [WP_088019705_1].
- H+ [periplasm] + 4-Hydroxybenzaldehyde [periplasm] -> H+ [cytosol] + 4-Hydroxybenzaldehyde [cytosol]. 4-hydroxybenzoaldehyde transport in via proton symport  (periplasm), no gene assigned.
- H+ [periplasm] + 4-Hydroxyphenylacetate [periplasm] -> H+ [cytosol] + 4-Hydroxyphenylacetate [cytosol]. 4 hydroxyphenylacetate transport in via proton symport periplasm, encoded by B4U37_RS08760 [WP_088017914_1].
- H+ [periplasm] + 4-Hydroxy-L-threonine [periplasm] <-> 4-Hydroxy-L-threonine [cytosol] + H+ [cytosol]. 4-hydroxy-L-threonine transport, no gene assigned.
- Acetoacetate [periplasm] + H+ [periplasm] <-> Acetoacetate [cytosol] + H+ [cytosol]. Acetoacetate transport via proton symport  (periplasm), encoded by WP_088019840.1.
- Acetate [periplasm] + H+ [periplasm] <-> Acetate [cytosol] + H+ [cytosol]. Acetate reversible transport via proton symport (periplasm), encoded by B4U37_RS20240 [WP_088019705_1].
- Acetate [periplasm] + Sodium [periplasm] <-> Acetate [cytosol] + Sodium [cytosol]. Na+/Acetate symport (periplasm), encoded by B4U37_RS20240 [WP_088019705_1].
- ATP [cytosol] + H2O [cytosol] + D-Alanyl-D-alanine [periplasm] -> ADP [cytosol] + D-Alanyl-D-alanine [cytosol] + H+ [cytosol] + Phosphate [cytosol]. D-alanyl-D-alanine (DalaDala) transport via ABC system (periplasm), encoded by (B4U37_RS05470 [WP_088017415_1] and nikB [WP_088017417_1] and B4U37_RS05495 [WP_088017419_1] and B4U37_RS07020 [WP_088017650_1] and opp4C [WP_088017654_1]) or (B4U37_RS05470 [WP_088017415_1] and nikB [WP_088017417_1] and B4U37_RS05495 [WP_088017419_1] and opp4C [WP_088017654_1] and B4U37_RS13745 [WP_088018681_1]) or (nikB [WP_088017417_1] and B4U37_RS05495 [WP_088017419_1] and B4U37_RS05545 [WP_088017428_1] and opp4C [WP_088017654_1] and B4U37_RS13745 [WP_088018681_1]) or (nikB [WP_088017417_1] and B4U37_RS05495 [WP_088017419_1] and B4U37_RS07020 [WP_088017650_1] and B4U37_RS07025 [WP_088017651_1] and opp4C [WP_088017654_1]) or (nikB [WP_088017417_1] and B4U37_RS05495 [WP_088017419_1] and B4U37_RS07025 [WP_088017651_1] and opp4C [WP_088017654_1] and B4U37_RS13745 [WP_088018681_1]).
- L-Arabinose [cytosol] + H+ [periplasm] -> H+ [cytosol] + L-Arabinose [periplasm]. L-arabinose transport via proton antiport (periplasm), encoded by B4U37_RS21435 [WP_088020026_1].
- ATP [cytosol] + H2O [cytosol] + Butanesulfonate [periplasm] -> ADP [cytosol] + Butanesulfonate [cytosol] + H+ [cytosol] + Phosphate [cytosol]. Butanesulfonate transport via ABC system (periplasm), encoded by B4U37_RS07410 [WP_088017714_1] and B4U37_RS07415 [WP_088017715_1] and B4U37_RS07405 [WP_088020210_1].
- Butyrate (n-C4:0) [periplasm] + H+ [periplasm] <-> Butyrate (n-C4:0) [cytosol] + H+ [cytosol]. Butyrate transport via proton symport, reversible (periplasm), encoded by B4U37_RS20240 [WP_088019705_1] or WP_088019840.1.
- Butyrate (n-C4:0) [periplasm] + Sodium [periplasm] -> Butyrate (n-C4:0) [cytosol] + Sodium [cytosol]. Butyrate transport via sodium symport (periplasm), encoded by B4U37_RS20240 [WP_088019705_1].
- H+ [periplasm] + Benzaldehyde [periplasm] -> H+ [cytosol] + Benzaldehyde [cytosol]. Benzaldehyde transport in via proton symport (periplasm), no gene assigned.
- Catechol [periplasm] <-> Catechol [cytosol]. Catechol transport via diffusion   periplasm, no gene assigned.
- Phosphoenolpyruvate [cytosol] + Cellobiose [extracellular space] -> Pyruvate [cytosol] + 6pgg c [cytosol]. Cellobiose transport via PEPPyr PTS, encoded by (B4U37_RS14735 [WP_010194663_1] and B4U37_RS04265 [WP_088017230_1] and ptsP [WP_088018829_1]) or (B4U37_RS14735 [WP_010194663_1] and B4U37_RS04260 [WP_088017229_1] and B4U37_RS04265 [WP_088017230_1] and B4U37_RS04270 [WP_088017231_1] and ptsP [WP_088018829_1]).
- H+ [periplasm] + Pyruvate [periplasm] <-> H+ [cytosol] + Pyruvate [cytosol]. Pyruvate reversible transport via proton symport (periplasm), encoded by B4U37_RS20240 [WP_088019705_1].
- ATP [cytosol] + H2O [cytosol] + Cys-Gly [periplasm] -> ADP [cytosol] + Cys-Gly [cytosol] + H+ [cytosol] + Phosphate [cytosol]. L-Cysteinylglycine (Cys-Gly) transport via ABC system (periplasm), encoded by (B4U37_RS05470 [WP_088017415_1] and nikB [WP_088017417_1] and B4U37_RS05495 [WP_088017419_1] and B4U37_RS07020 [WP_088017650_1] and opp4C [WP_088017654_1]) or (B4U37_RS05470 [WP_088017415_1] and nikB [WP_088017417_1] and B4U37_RS05495 [WP_088017419_1] and opp4C [WP_088017654_1] and B4U37_RS13745 [WP_088018681_1]) or (nikB [WP_088017417_1] and B4U37_RS05495 [WP_088017419_1] and B4U37_RS05545 [WP_088017428_1] and opp4C [WP_088017654_1] and B4U37_RS13745 [WP_088018681_1]) or (nikB [WP_088017417_1] and B4U37_RS05495 [WP_088017419_1] and B4U37_RS07020 [WP_088017650_1] and B4U37_RS07025 [WP_088017651_1] and opp4C [WP_088017654_1]) or (nikB [WP_088017417_1] and B4U37_RS05495 [WP_088017419_1] and B4U37_RS07025 [WP_088017651_1] and opp4C [WP_088017654_1] and B4U37_RS13745 [WP_088018681_1]).
- CO2 [periplasm] <-> CO2 [cytosol]. CO2 transporter via diffusion (periplasm), spontaneous (no gene).
- L-Carnitine [periplasm] + H+ [periplasm] <-> L-Carnitine [cytosol] + H+ [cytosol]. L-carnitine outward transport (H+ antiport), no gene assigned.
- Ethanol [periplasm] <-> Ethanol [cytosol]. Ethanol reversible transport via diffusion (periplasm), spontaneous (no gene).
- GTP [cytosol] + H2O [cytosol] + Fe2+ [periplasm] -> Fe2+ [cytosol] + GDP [cytosol] + H+ [cytosol] + Phosphate [cytosol]. Iron (II) transport via ABC system (GTP) (periplasm), encoded by era [WP_088018889_1].
- GTP [cytosol] + H2O [cytosol] + Fe3+ [periplasm] -> Fe3+ [cytosol] + GDP [cytosol] + H+ [cytosol] + Phosphate [cytosol]. Iron (III) transport via ABC system (GTP) (periplasm), encoded by era [WP_088018889_1].
- ATP [cytosol] + H2O [cytosol] + Sn-Glycero-3-phosphoethanolamine [periplasm] -> ADP [cytosol] + Sn-Glycero-3-phosphoethanolamine [cytosol] + H+ [cytosol] + Phosphate [cytosol]. Sn-glycerol-3-phosphoethanolamine transport via ABC system (periplasm), no gene assigned.
- D-Gluconate [periplasm] + H+ [periplasm] <-> D-Gluconate [cytosol] + H+ [cytosol]. D-gluconate transport via proton symport, reversible (periplasm), encoded by B4U37_RS19105 [WP_088019509_1].
- Glycerol [cytosol] <-> Glycerol [periplasm]. Glycerol transport via channel (periplasm), spontaneous (no gene).
- H2O [periplasm] <-> H2O [cytosol]. H2O transport via diffusion (periplasm), spontaneous (no gene).
- H2 [periplasm] <-> H2 [cytosol]. Hydrogen transport diffusion (periplasm), spontaneous (no gene).
- H+ [periplasm] + Hexanoate (n-C6:0) [periplasm] <-> H+ [cytosol] + Hexanoate (n-C6:0) [cytosol]. Hexanoate transport via proton symport, reversible (periplasm), encoded by WP_088019840.1.
- H+ [periplasm] + L-Histidine [periplasm] <-> H+ [cytosol] + L-Histidine [cytosol]. L-histidine reversible transport via proton symport (periplasm), encoded by B4U37_RS02835 [WP_088016979_1].
- Myo-Inositol [periplasm] + Sodium [periplasm] -> Myo-Inositol [cytosol] + Sodium [cytosol]. Na+/myo-inositol symporter (periplasm), encoded by B4U37_RS05755 [WP_088017464_1].
- Lactose [cytosol] + H+ [periplasm] -> H+ [cytosol] + Lactose [periplasm]. Lactose transport via proton aniport (periplasm), encoded by B4U37_RS21435 [WP_088020026_1].
- L-Lysine [cytosol] + H+ [periplasm] -> H+ [cytosol] + L-Lysine [periplasm]. L-lysine transport out via proton antiport (cytoplasm to periplasm), encoded by B4U37_RS04650 [WP_088017295_1].
- Methanol [periplasm] <-> Methanol [cytosol]. Methanol reversible transport via diffusion (periplasm), spontaneous (no gene).
- ATP [cytosol] + H2O [cytosol] + Methanesulfonate [periplasm] -> ADP [cytosol] + H+ [cytosol] + Methanesulfonate [cytosol] + Phosphate [cytosol]. Methanesulfonate transport via ABC system (periplasm), encoded by B4U37_RS07410 [WP_088017714_1] and B4U37_RS07415 [WP_088017715_1] and B4U37_RS07405 [WP_088020210_1].
- Formate [cytosol] + Oxalate [periplasm] <-> Oxalate [cytosol] + Formate [periplasm]. Oxalate:Formate antiporter (periplasm), no gene assigned.
- ATP [cytosol] + H2O [cytosol] + 1,2-didodecanoyl-sn-glycerol 3-phosphate [cytosol] -> ADP [cytosol] + H+ [cytosol] + Phosphate [cytosol] + 1,2-didodecanoyl-sn-glycerol 3-phosphate [periplasm]. Phosphatidate transport via ABC system (n-C12:0, periplasm), encoded by B4U37_RS01260 [WP_088016751_1] or B4U37_RS04135 [WP_088017209_1] or B4U37_RS05245 [WP_088017395_1].
- ATP [cytosol] + H2O [cytosol] + 1,2-ditetradecanoyl-sn-glycerol 3-phosphate [cytosol] -> ADP [cytosol] + H+ [cytosol] + Phosphate [cytosol] + 1,2-ditetradecanoyl-sn-glycerol 3-phosphate [periplasm]. Phosphatidate transport via ABC system (n-C14:0, periplasm), encoded by B4U37_RS01260 [WP_088016751_1] or B4U37_RS04135 [WP_088017209_1] or B4U37_RS05245 [WP_088017395_1].
- ATP [cytosol] + H2O [cytosol] + 1,2-ditetradec-7-enoyl-sn-glycerol 3-phosphate [cytosol] -> ADP [cytosol] + H+ [cytosol] + Phosphate [cytosol] + 1,2-ditetradec-7-enoyl-sn-glycerol 3-phosphate [periplasm]. Phosphatidate transport via ABC system (n-C14:1, periplasm), encoded by B4U37_RS01260 [WP_088016751_1] or B4U37_RS04135 [WP_088017209_1] or B4U37_RS05245 [WP_088017395_1].
- ATP [cytosol] + H2O [cytosol] + 1,2-dihexadecanoyl-sn-glycerol 3-phosphate [cytosol] -> ADP [cytosol] + H+ [cytosol] + Phosphate [cytosol] + 1,2-dihexadecanoyl-sn-glycerol 3-phosphate [periplasm]. Phosphatidate transport via ABC system (n-C16:0, periplasm), encoded by B4U37_RS01260 [WP_088016751_1] or B4U37_RS04135 [WP_088017209_1] or B4U37_RS05245 [WP_088017395_1].
- ATP [cytosol] + H2O [cytosol] + 1,2-dihexadec-9-enoyl-sn-glycerol 3-phosphate [cytosol] -> ADP [cytosol] + H+ [cytosol] + Phosphate [cytosol] + 1,2-dihexadec-9-enoyl-sn-glycerol 3-phosphate [periplasm]. Phosphatidate transport via ABC system (n-C16:1, periplasm), encoded by B4U37_RS01260 [WP_088016751_1] or B4U37_RS04135 [WP_088017209_1] or B4U37_RS05245 [WP_088017395_1].
- ATP [cytosol] + H2O [cytosol] + Phosphatidylethanolamine (didodecanoyl, n-C12:0) [cytosol] -> ADP [cytosol] + H+ [cytosol] + Phosphate [cytosol] + Phosphatidylethanolamine (didodecanoyl, n-C12:0) [periplasm]. Phosphatidylethanolamine transport via ABC system (n-C12:0, periplasm), encoded by B4U37_RS01260 [WP_088016751_1] or B4U37_RS04135 [WP_088017209_1] or B4U37_RS05245 [WP_088017395_1].
- ATP [cytosol] + H2O [cytosol] + Phosphatidylethanolamine (ditetradecanoyl, n-C14:0) [cytosol] -> ADP [cytosol] + H+ [cytosol] + Phosphate [cytosol] + Phosphatidylethanolamine (ditetradecanoyl, n-C14:0) [periplasm]. Phosphatidylethanolamine transport via ABC system (n-C14:0, periplasm), encoded by B4U37_RS01260 [WP_088016751_1] or B4U37_RS04135 [WP_088017209_1] or B4U37_RS05245 [WP_088017395_1].
- ATP [cytosol] + H2O [cytosol] + Phosphatidylethanolamine (ditetradec-7-enoyl, n-C14:1) [cytosol] -> ADP [cytosol] + H+ [cytosol] + Phosphate [cytosol] + Phosphatidylethanolamine (ditetradec-7-enoyl, n-C14:1) [periplasm]. Phosphatidylethanolamine transport via ABC system (n-C14:1, periplasm), encoded by B4U37_RS01260 [WP_088016751_1] or B4U37_RS04135 [WP_088017209_1] or B4U37_RS05245 [WP_088017395_1].
- ATP [cytosol] + H2O [cytosol] + Phosphatidylethanolamine (dihexadecanoyl, n-C16:0) [cytosol] -> ADP [cytosol] + H+ [cytosol] + Phosphate [cytosol] + Phosphatidylethanolamine (dihexadecanoyl, n-C16:0) [periplasm]. Phosphatidylethanolamine transport via ABC system (n-C16:0, periplasm), encoded by B4U37_RS01260 [WP_088016751_1] or B4U37_RS04135 [WP_088017209_1] or B4U37_RS05245 [WP_088017395_1].
- ATP [cytosol] + H2O [cytosol] + Phosphatidylethanolamine (dihexadec-9enoyl, n-C16:1) [cytosol] -> ADP [cytosol] + H+ [cytosol] + Phosphate [cytosol] + Phosphatidylethanolamine (dihexadec-9enoyl, n-C16:1) [periplasm]. Phosphatidylethanolamine transport via ABC system (n-C16:1, periplasm), encoded by B4U37_RS01260 [WP_088016751_1] or B4U37_RS04135 [WP_088017209_1] or B4U37_RS05245 [WP_088017395_1].
- ATP [cytosol] + H2O [cytosol] + Phosphatidylethanolamine (dioctadecanoyl, n-C18:0) [cytosol] -> ADP [cytosol] + H+ [cytosol] + Phosphate [cytosol] + Phosphatidylethanolamine (dioctadecanoyl, n-C18:0) [periplasm]. Phosphatidylethanolamine transport via ABC system (n-C18:0, periplasm), encoded by B4U37_RS01260 [WP_088016751_1] or B4U37_RS04135 [WP_088017209_1] or B4U37_RS05245 [WP_088017395_1].
- ATP [cytosol] + H2O [cytosol] + Phosphatidylethanolamine (dioctadec-11-enoyl, n-C18:1) [cytosol] -> ADP [cytosol] + H+ [cytosol] + Phosphate [cytosol] + Phosphatidylethanolamine (dioctadec-11-enoyl, n-C18:1) [periplasm]. Phosphatidylethanolamine transport via ABC system (n-C18:1, periplasm), encoded by B4U37_RS01260 [WP_088016751_1] or B4U37_RS04135 [WP_088017209_1] or B4U37_RS05245 [WP_088017395_1].
- ATP [cytosol] + H2O [cytosol] + Phosphatidylglycerol (dihexadec-9-enoyl, n-C16:1) [cytosol] -> ADP [cytosol] + H+ [cytosol] + Phosphate [cytosol] + Phosphatidylglycerol (dihexadec-9-enoyl, n-C16:1) [periplasm]. Phosphatidylglycerol transport via ABC system (n-C16:1, periplasm), encoded by B4U37_RS01260 [WP_088016751_1] or B4U37_RS04135 [WP_088017209_1] or B4U37_RS05245 [WP_088017395_1].
- ATP [cytosol] + H2O [cytosol] + Protoheme [cytosol] -> ADP [cytosol] + H+ [cytosol] + Phosphate [cytosol] + Protoheme [periplasm]. Protoheme transport via ABC system (periplasm) (EC 3.6.3.41), encoded by yajC [WP_010195975_1] and tgt [WP_047969770_1] and secDF [WP_088018972_1].
- Sodium [periplasm] + (R)-Pantothenate [periplasm] -> Sodium [cytosol] + (R)-Pantothenate [cytosol]. Pantothenate sodium symporter (periplasm), encoded by panF [WP_088017926_1].
- H+ [periplasm] + Propionate (n-C3:0) [periplasm] -> H+ [cytosol] + Propionate (n-C3:0) [cytosol]. H+/Propionate symporter (periplasm), encoded by B4U37_RS20240 [WP_088019705_1].
- Sodium [periplasm] + Propionate (n-C3:0) [periplasm] -> Sodium [cytosol] + Propionate (n-C3:0) [cytosol]. Na+/Propionate symporter (periplasm), encoded by B4U37_RS20240 [WP_088019705_1].
- ATP [cytosol] + H2O [cytosol] + L-Prolinylglycine [periplasm] -> ADP [cytosol] + H+ [cytosol] + Phosphate [cytosol] + L-Prolinylglycine [cytosol]. L-Prolinylglycine (Pro-Gly) transport via ABC system (periplasm), encoded by (B4U37_RS05470 [WP_088017415_1] and nikB [WP_088017417_1] and B4U37_RS05495 [WP_088017419_1] and B4U37_RS07020 [WP_088017650_1] and opp4C [WP_088017654_1]) or (B4U37_RS05470 [WP_088017415_1] and nikB [WP_088017417_1] and B4U37_RS05495 [WP_088017419_1] and opp4C [WP_088017654_1] and B4U37_RS13745 [WP_088018681_1]) or (nikB [WP_088017417_1] and B4U37_RS05495 [WP_088017419_1] and B4U37_RS05545 [WP_088017428_1] and opp4C [WP_088017654_1] and B4U37_RS13745 [WP_088018681_1]) or (nikB [WP_088017417_1] and B4U37_RS05495 [WP_088017419_1] and B4U37_RS07020 [WP_088017650_1] and B4U37_RS07025 [WP_088017651_1] and opp4C [WP_088017654_1]) or (nikB [WP_088017417_1] and B4U37_RS05495 [WP_088017419_1] and B4U37_RS07025 [WP_088017651_1] and opp4C [WP_088017654_1] and B4U37_RS13745 [WP_088018681_1]).
- ATP [cytosol] + H2O [cytosol] + Putrescine [periplasm] -> ADP [cytosol] + H+ [cytosol] + Phosphate [cytosol] + Putrescine [cytosol]. Putrescine transport via ABC system (periplasm) (EC 3.6.3.31), encoded by B4U37_RS01300 [WP_088016759_1].
- Sodium [periplasm] + Pyruvate [periplasm] -> Sodium [cytosol] + Pyruvate [cytosol]. Pyruvate transport via sodium symport, encoded by B4U37_RS20240 [WP_088019705_1].
- ATP [cytosol] + H2O [cytosol] + D-Ribose [periplasm] -> ADP [cytosol] + H+ [cytosol] + Phosphate [cytosol] + D-Ribose [cytosol]. D-ribose transport via ABC system (periplasm) (EC 3.6.3.17), encoded by B4U37_RS04515 [WP_088017269_1].
- H+ [periplasm] + L-Serine [periplasm] <-> H+ [cytosol] + L-Serine [cytosol]. L-serine reversible transport via proton symport (periplasm), no gene assigned.
- Sodium [periplasm] + L-Serine [periplasm] -> Sodium [cytosol] + L-Serine [cytosol]. L-serine via sodium symport (periplasm), encoded by B4U37_RS17975 [WP_088019336_1].
- Spermidine [cytosol] + H+ [periplasm] -> H+ [cytosol] + Spermidine [periplasm]. Spermidine transport out via proton antiport (periplasm), encoded by B4U37_RS06070 [WP_088017504_1].
- ATP [cytosol] + H2O [cytosol] + Taurine [periplasm] -> ADP [cytosol] + H+ [cytosol] + Phosphate [cytosol] + Taurine [cytosol]. Taurine transport via ABC system (periplasm) (EC 3.6.3.36), encoded by B4U37_RS07410 [WP_088017714_1] and B4U37_RS07415 [WP_088017715_1] and B4U37_RS07405 [WP_088020210_1].
- H+ [periplasm] + L-Threonine [periplasm] <-> H+ [cytosol] + L-Threonine [cytosol]. L-threonine reversible transport via proton symport (periplasm), no gene assigned.
- Sodium [periplasm] + L-Threonine [periplasm] -> Sodium [cytosol] + L-Threonine [cytosol]. L-threonine  via sodium symport (periplasm), encoded by B4U37_RS17975 [WP_088019336_1].
- H+ [periplasm] + L-Tyrosine [periplasm] <-> H+ [cytosol] + L-Tyrosine [cytosol]. L-tyrosine reversible transport via proton symport (periplasm), encoded by B4U37_RS02835 [WP_088016979_1].
- H+ [periplasm] + 4-Hydroxybenzoate [periplasm] <-> 4-Hydroxybenzoate [cytosol] + H+ [cytosol]. UHBZ1t LPAREN pp RPAREN, encoded by B4U37_RS06705 [WP_088017602_1].
- H+ [periplasm] + Uridine [periplasm] <-> H+ [cytosol] + Uridine [cytosol]. Uridine transport in via proton symport (periplasm), no gene assigned.
- ATP [cytosol] + H2O [cytosol] + L-Cysteine [periplasm] -> ADP [cytosol] + L-Cysteine [cytosol] + H+ [cytosol] + Phosphate [cytosol]. L-cysteine uptake via ABC system (periplasm) (EC 3.6.3.21), no gene assigned.
- L-Cysteine [cytosol] -> L-Cysteine [periplasm]. L-cysteine export via facilitated transport, encoded by B4U37_RS04320 [WP_088017239_1].
- ATP [cytosol] + H2O [cytosol] + D Arabinose [periplasm] -> ADP [cytosol] + H+ [cytosol] + Phosphate [cytosol] + D Arabinose [cytosol]. D-arabinose transport via ABC system (periplasm), no gene assigned.
- H+ [periplasm] + D Arabinose [cytosol] -> H+ [cytosol] + D Arabinose [periplasm]. D-arabinose transport via proton antiport (periplasm), encoded by B4U37_RS06520 [WP_088017575_1] or B4U37_RS21435 [WP_088020026_1].
- ATP [cytosol] + Reduced glutathione [cytosol] + H2O [cytosol] -> ADP [cytosol] + H+ [cytosol] + Phosphate [cytosol] + Reduced glutathione [periplasm]. Glutathione export via ABC system (cytoplasm to periplasm), encoded by B4U37_RS10515 [WP_088018170_1].
- ATP [cytosol] + H2O [cytosol] + Reduced glutathione [periplasm] -> ADP [cytosol] + Reduced glutathione [cytosol] + H+ [cytosol] + Phosphate [cytosol]. Reduced glutathione via ABC system (periplasm), encoded by B4U37_RS07085 [WP_010191986_1] and B4U37_RS05485 [WP_088017418_1] and B4U37_RS05550 [WP_088017429_1] and nikB [WP_088017430_1].
- H+ [periplasm] + Melibiose [periplasm] -> H+ [cytosol] + Melibiose [cytosol]. Melibiose transport in via symport (periplasm), no gene assigned.
- Melibiose [cytosol] + H+ [periplasm] -> H+ [cytosol] + Melibiose [periplasm]. Melibiose transport in via antiport (periplasm), encoded by B4U37_RS21435 [WP_088020026_1].